Organism: Mus musculus
Source: Rat Genome Database disease ontology annotations
Evidence codes: ISO sequence orthology

Genes annotated directly (11):
- F2 (coagulation factor II): ISO from ClinVar PMID:20301327
- Med13l (mediator complex subunit 13-like): ISO from ClinVar
- Erf (Ets2 repressor factor): ISO from ClinVar
- Nos3 (nitric oxide synthase 3, endothelial cell): ISO from CTD PMID:11354626
- Proc (protein C): susceptibility, ISO PMID:9855597
- Mthfd1 (methylenetetrahydrofolate dehydrogenase (NADP+ dependent), methenyltetrahydrofolate cyclohydrolase, formyltetrahydrofolate synthase): ISO from CTD PMID:15633187
- Trio (triple functional domain (PTPRF interacting)): ISO from ClinVar PMID:23033978
- Scn2a (sodium channel, voltage-gated, type II, alpha): ISO from ClinVar PMID:25741868
- Ep300 (E1A binding protein p300): ISO from ClinVar PMID:25741868
- Bhmt (betaine-homocysteine methyltransferase): ISO from CTD PMID:17376725
- Opa1 (OPA1, mitochondrial dynamin like GTPase): ISO from ClinVar PMID:17722006

Disease: placental abruption
A placenta disease that is characterized by separation of the placental lining from the uterus of the mother.
Identifier: DOID:9667
Synonyms: abruptio placenta; abruptio placentae; placental abruptions
Parent terms: is a placenta disease; is a Obstetric Labor Complications
